Organism: Ancylomarina subtilis. Proteins placed by automatic annotation (unreviewed entries).

Member: thymidylate synthase (EC 2.1.1.45). Genes: thyA (EV201_1898, A0A4Q7VLV4)
  dUMP + (6R)-5,10-methylene-5,6,7,8-tetrahydrofolate = 7,8-dihydrofolate + dTMP [RHEA:12104]

Pathway: dTTP biosynthesis (pyrimidine metabolism) in Ancylomarina subtilis.
